Metabolic network rhea_PLAF7 of Plasmodium falciparum (isolate 3D7): one group of reactions.

- 1-deoxy-D-xylulose-5-phosphate reductoisomerase: NADP(+) + 2-C-methyl-D-erythritol 4-phosphate <=> NADPH + H(+) + 1-deoxy-D-xylulose 5-phosphate [generic compartment 1]. Genes: DXR
- glucose-6-phosphate dehydrogenase (NADP(+)): 6-phospho-D-glucono-1,5-lactone + NADPH + H(+) <=> D-glucose 6-phosphate + NADP(+) [generic compartment 1]. Genes: GluPho

Group: Oxidoreductases: acting on the CH-OH group of donors (EC 1.1)
